L-arginine degradation via ADI pathway in Actinomadura hallensis

Class: Amino-acid degradation. Proteins placed by automatic annotation (unreviewed entries).

Sub-pathway: carbamoyl phosphate from L-arginine
Step 1 of 2: arginine deiminase (EC 3.5.3.6). Genes: arcA (FHX41_6114, A0A543INZ7)
  L-arginine + H2O = L-citrulline + NH4(+) [RHEA:19597]
